Valine, leucine, and isoleucine metabolism in Odoribacter splanchnicus ERR1203973
Subsystem of AGORA2 Odoribacter splanchnicus ERR1203973, a genome-scale metabolic model of Odoribacter splanchnicus ERR1203973, version 2.01. It holds 25 reactions and 17 genes.
Reactions are grouped by the subsystem they have in other AGORA2 strains.

reaction | equation | compartment | EC | gene rule | PMID
23DHMPO: (R)-2,3-Dihydroxy-3-methylpentanoate:NADP+ oxidoreductase | (R)-2,3-Dihydroxy-3-methylpentanoate + NADP+ <-> (R)-3-Hydroxy-3-methyl-2-oxopentanoate + H+ + NADPH | cytoplasm | 1.1.1.86 | ERR1203973.contigs.RAST.CDS.226 | -
2AHBUTI: (S)-2-Aceto-2-hydroxybutanoate isomerase | (S)-2-Aceto-2-hydroxybutanoate <-> (R)-3-Hydroxy-3-methyl-2-oxopentanoate | cytoplasm | 1.1.1.86, 5.4.99.3 | ERR1203973.contigs.RAST.CDS.226 | -
ACOADH2: acyl-CoA dehydrogenase (Isobutiryl-CoA) | 2 isobutyryl-CoA(4-) + O2 -> 2 2-Methylprop-2-enoyl-CoA + 2 H2O | cytoplasm | 1.3.8.1 | ERR1203973.contigs.RAST.CDS.2458 or ERR1203973.contigs.RAST.CDS.857 | -
DHAD1: dihydroxy-acid dehydratase (2,3-dihydroxy-3-methylbutanoate) | (R)-2,3-Dihydroxy-3-methylbutanoate -> 3-methyl-2-oxobutanoate + H2O | cytoplasm | 4.2.1.9 | ERR1203973.contigs.RAST.CDS.223 | -
3MOBS: 3-methyl-2-oxobutanoate synthase | 3-Carboxy-3-hydroxy-4-methylpentanoate + CoA + H+ <-> 3-methyl-2-oxobutanoate + Acetyl-CoA + H2O | cytoplasm | 2.3.3.13, 4.1.3.12 | ERR1203973.contigs.RAST.CDS.227 | -
VALTA: Valine Transaminase | 2-Oxoglutarate + L-valine <-> 3-methyl-2-oxobutanoate + L-glutamate | cytoplasm | 2.6.1.42, 2.6.1.6 | ERR1203973.contigs.RAST.CDS.375 or ERR1203973.contigs.RAST.CDS.1131 | -
ILETA: Isoleucine Transaminase | 2-Oxoglutarate + L-isoleucine <-> 3-methyl-2-oxopentanoate + L-glutamate | cytoplasm | 2.6.1.42 | ERR1203973.contigs.RAST.CDS.1131 or ERR1203973.contigs.RAST.CDS.375 | -
OIVD3: 2-oxoisovalerate dehydrogenase (acylating; 3-methyl-2-oxopentanoate) | 3-methyl-2-oxopentanoate + CoA + NAD+ -> 2-methylbutanoyl-CoA(4-) + CO2 + NADH | cytoplasm | 1.2.1.25 | - | -
ACOAD20: (S)-2-methylbutanoyl-CoA:oxygen 2,3-oxidoreductase | 2 2-methylbutanoyl-CoA(4-) + O2 -> 2 2-methylcrotonoyl-CoA(4-) + 2 H2O | cytoplasm | 1.3.8.1 | ERR1203973.contigs.RAST.CDS.857 or ERR1203973.contigs.RAST.CDS.2458 | -
LEUTA: Leucine Transaminase | 2-Oxoglutarate + L-leucine <-> 4-methyl-2-oxopentanoate + L-glutamate | cytoplasm | 2.6.1.42, 2.6.1.6, 2.6.1.67 | ERR1203973.contigs.RAST.CDS.1131 or ERR1203973.contigs.RAST.CDS.375 | -
OIVD1r: 2-oxoisovalerate dehydrogenase (acylating; 4-methyl-2-oxopentaoate) | 4-methyl-2-oxopentanoate + CoA + NAD+ <-> CO2 + Isovaleryl-CoA + NADH | cytoplasm | 1.2.1.25 | - | -
DHAD2: Dihydroxy-acid dehydratase (2,3-dihydroxy-3-methylpentanoate) | (R)-2,3-Dihydroxy-3-methylpentanoate -> 3-methyl-2-oxopentanoate + H2O | cytoplasm | 4.2.1.9 | ERR1203973.contigs.RAST.CDS.223 | -
IPMDr: 3-isopropylmalate dehydrogenase (EC 1.1.1.85) | 3-Carboxy-2-hydroxy-4-methylpentanoate + NAD+ <-> 3-Carboxy-4-methyl-2-oxopentanoate + H+ + NADH | cytoplasm | 1.1.1.85 | ERR1203973.contigs.RAST.CDS.230 | -
IPPMIa: 3-isopropylmalate dehydratase | 3-Carboxy-2-hydroxy-4-methylpentanoate <-> 2-Isopropylmaleate + H2O | cytoplasm | 4.2.1.33 | ERR1203973.contigs.RAST.CDS.229 or ERR1203973.contigs.RAST.CDS.228 or ERR1203973.contigs.RAST.CDS.1422 or ((ERR1203973.contigs.RAST.CDS.228 or ERR1203973.contigs.RAST.CDS.1422) and ERR1203973.contigs.RAST.CDS.229) | -
IPPMIb: 2-isopropylmalate hydratase | 2-Isopropylmaleate + H2O <-> 3-Carboxy-3-hydroxy-4-methylpentanoate | cytoplasm | 4.2.1.33 | ERR1203973.contigs.RAST.CDS.229 or ERR1203973.contigs.RAST.CDS.1422 or ERR1203973.contigs.RAST.CDS.228 or (ERR1203973.contigs.RAST.CDS.229 and (ERR1203973.contigs.RAST.CDS.228 or ERR1203973.contigs.RAST.CDS.1422)) | -
KARA1: ketol-acid reductoisomerase (2,3-dihydroxy-3-methylbutanoate) | (R)-2,3-Dihydroxy-3-methylbutanoate + NADP+ <-> (S)-2-Acetolactate + H+ + NADPH | cytoplasm | 1.1.1.86 | ERR1203973.contigs.RAST.CDS.226 | -
ACLS_b: 2-Acetolactate pyruvate-lyase (carboxylating) | (S)-2-Acetolactate + Thiamine diphosphate <-> Hydroxy ethyl Thiamin diphosphate + Pyruvate | cytoplasm | 2.2.1.6 | (ERR1203973.contigs.RAST.CDS.224 or ERR1203973.contigs.RAST.CDS.542) and ERR1203973.contigs.RAST.CDS.225 | -
ACHBPL: (S)-2-Aceto-2-hydroxybutanoate pyruvate-lyase (carboxylating) | 2-Oxobutanoate + Hydroxy ethyl Thiamin diphosphate <-> (S)-2-Aceto-2-hydroxybutanoate + Thiamine diphosphate | cytoplasm | 2.2.1.6 | ERR1203973.contigs.RAST.CDS.225 and (ERR1203973.contigs.RAST.CDS.224 or ERR1203973.contigs.RAST.CDS.542) | -
ACLS_a: pyruvatethiamin diphosphate acetaldehydetransferase | H+ + Pyruvate + Thiamine diphosphate -> CO2 + Hydroxy ethyl Thiamin diphosphate | cytoplasm | 2.2.1.6 | (ERR1203973.contigs.RAST.CDS.542 or ERR1203973.contigs.RAST.CDS.224) and ERR1203973.contigs.RAST.CDS.225 | -
ALACI: (S)-2-Acetolactate isomerase | (S)-2-Acetolactate <-> 2-Oxo-3-hydroxyisovalerate | cytoplasm | 5.4.99.3, 1.1.1.86 | ERR1203973.contigs.RAST.CDS.226 | -
KARA3: ketol-acid reductoisomerase (2,3-dihydroxy-3-methylbutanoate) | (R)-2,3-Dihydroxy-3-methylbutanoate + NADP+ <-> 2-Oxo-3-hydroxyisovalerate + H+ + NADPH | cytoplasm | 1.1.1.86 | ERR1203973.contigs.RAST.CDS.226 | -
LEUO: Leucine oxidation by gut bacteria | 2 H2O + 3 L-leucine -> CO2 + 2 Isocaproate + Isovalerate, 3-Methylbutanoate + 3 Ammonium | cytoplasm | - | - | -
MMCD: Methylmalonyl Coenzyme A Decarboxylase | H+ + (S)-methylmalonyl-CoA(5-) -> CO2 + Propanoyl-CoA | cytoplasm | 4.1.1.9 | ERR1203973.contigs.RAST.CDS.2979 | -
OCOAT1: 3-oxoacid CoA-transferase (Succinyl-CoA: acetoacetate) | Acetoacetate + Succinyl-CoA -> Acetoacetyl-CoA + Succinate | cytoplasm | 2.8.3.5 | ERR1203973.contigs.RAST.CDS.2460 and ERR1203973.contigs.RAST.CDS.2469 | -
VALO: Valine oxidation by gut bacteria | 4 H2O + 5 L-valine -> CO2 + H+ + 6 Isobutyrate, 2-Methylpropanoate + 5 Ammonium | cytoplasm | - | - | -